One subsystem of Chlorella Ohadii GEM (fayazsoleymani/c_ohadii_GEM), a genome-scale metabolic model of Chlorella ohadii: 3 reactions and 4 genes.
The model file names no subsystems; reactions are grouped by the subsystem or pathway that their identifiers have in BiGG, VMH, KEGG or MetaCyc, so a group may be only a fragment of its pathway.

- 4,4-dimethyl-5-alpha-cholesta-8,14-dien-3-beta-ol + H+ + NADPH => 4,4-dimethyl-5alpha-cholesta-8-en-3beta-ol + NADP+ in the endoplasmicReticulum. 4,4-dimethyl-5alpha-cholesta-8-en-3-beta-ol:NADP+Delta14-oxidoreductase (EC 1.3.1.70), encoded by KAI7845137.1.
- 1-oleoyl-sn-glycerol + H2O => H+ + glycerol + oleate in the chloroplast. 1-oleoylglycerol lipase (EC 3.1.1.23), encoded by KAI7838071.1.
- Red-NADPH-Hemoprotein-Reductases [mitochondrion] + oxygen [mitochondrion] + cholesterol [mitochondrion] => pmet_1.14.13.98-RXN [0]. 1.14.13.98-RXN (EC 1.14.14.25), encoded by KAI7836150.1 or KAI7840956.1.

Subsystem: cholesterol biosynthesis II (via 24,25-dihydrolanosterol)